MapMan bin: Cellular respiration > oxidative phosphorylation > ATP synthase complex > assembly
Species: Oropetium thomaeum
Database: MapMan bin assignment (PLAZA 5.0)
Identifier: 2.4.6.3
Parent bin: Cellular respiration > oxidative phosphorylation > ATP synthase complex
Child terms with annotated genes: Cellular respiration > oxidative phosphorylation > ATP synthase complex > assembly > chaperone (ATP10) (1); Cellular respiration > oxidative phosphorylation > ATP synthase complex > assembly > chaperone (ATP11) (1); Cellular respiration > oxidative phosphorylation > ATP synthase complex > assembly > chaperone (ATP12) (1)

Cellular respiration > oxidative phosphorylation > ATP synthase complex > assembly > chaperone (ATP10) (1):
Ot_Chr5_g03098

Cellular respiration > oxidative phosphorylation > ATP synthase complex > assembly > chaperone (ATP11) (1):
Ot_Chr1_g09276

Cellular respiration > oxidative phosphorylation > ATP synthase complex > assembly > chaperone (ATP12) (1):
Ot_Chr7_g10378
